Polyamine metabolism > polyamine degradation > copper-containing amine oxidase (CuAO)
Quercus lobata, MapMan bin assignment (PLAZA 5.0)

Identifier: 8.5.1
Parent bin: Polyamine metabolism > polyamine degradation

Genes assigned to this bin (9):
LOC115995290, LOC115994061, LOC115965651, QL06p002705, QL06p002822, QL06p002760, LOC115965673, LOC115993831, LOC115971212
